Organism: Beta vulgaris subsp. vulgaris
Source: MapMan bin assignment (MapMan store resource 534)

Quality control (100):
bv1_000510_kfez, bv1_007180_tpth, bv1_007410_masc, bv1_008920_shag, bv1_008950_gadr, bv1_013720_ckar, bv1_016490_ogom, bv1_017230_wmjs, bv1_018140_eauu, bv1_023120_ogut, bv2_023790_eajy, bv2_024120_wxuh, bv2_024630_cjeg, bv2_025750_azsu, bv2_025830_fmps, bv2_025840_xono, bv2_031310_ynxs, bv2_034210_tend, bv2_034220_scas, bv2_037660_inmm, bv2_043650_oyzr, bv3_049890_hhyx, bv3_050890_iugk, bv3_053080_yynm, bv3_053350_qhgs,
bv3_055040_usdd, bv3_057780_xsus, bv3_063180_ujux, bv3_066510_xzgs, bv3_068450_rxhu, bv4_074000_aqmk, bv4_074880_rnnt, bv4_076780_nxng, bv4_089100_jhnr, bv4_090710_jgof, bv4_092230_icfu, bv4_092790_ygqi, bv4_093420_jcsx, bv4_094650_ecuo, bv4_094870_jujt, bv5_098030_aoom, bv5_101090_kecq, bv5_102720_omgq, bv5_103020_mmxt, bv5_103090_mxnf, bv5_107090_ttex, bv5_109830_ssrr, bv5_111020_cmqh, bv5_111390_aejj, bv5_115330_ureq,
bv5_116320_fnoc, bv5_121520_ywjf, bv5_122530_dcir, bv5_123200_druz, bv5_123490_aaar, bv5_126880_qzmh, bv6_137670_znnc, bv6_140130_ymko, bv6_143380_trmw, bv6_145660_xctm, bv6_154840_tduc, bv6_156500_ymir, bv7_162290_zxhr, bv7_164660_zdti, bv7_165250_ndeh, bv7_169490_drkt, bv7_170640_zktq, bv7_171270_mgfh, bv7_174030_anqs, bv7_174160_nend, bv7_178420_xsah, bv8_182590_swpc, bv8_188140_iwdd, bv8_190660_iuxp, bv8_200470_yxrw,
bv8_200560_ohkm, bv8_201180_yksq, bv9_205180_adke, bv9_205310_zyqz, bv9_209610_zafa, bv9_215310_pejm, bv9_217100_yzss, bv9_219260_cmyy, bv9_219620_jtdw, bv9_220650_jyxf, bv9_221870_ruqu, bv9_222110_roje, bv9_223130_tdht, bv9_225070_jpic, bv_000230_imei, bv_002330_oxdf, bv_003480_dwsd, bv_003750_fxhy, bv_004540_rtyf, bv_005530_uwua, bv_014210_ycea, bv_031940_hurc, bv_034670_meqw, bv_037620_zrux, bv_041940_dhkr

Ubiquitin-proteasome system (521):
bv1_000220_aysj, bv1_001340_qdto, bv1_002750_jxsh, bv1_003000_ykhw, bv1_003360_mzed, bv1_003370_nxxs, bv1_003520_hmcf, bv1_003580_zgio, bv1_003710_pzdo, bv1_003760_tkgz, bv1_004250_kmdh, bv1_004410_iamy, bv1_004540_jgcq, bv1_004770_yqhk, bv1_004900_ayrd, bv1_005320_xngr, bv1_005440_xqwr, bv1_005710_duwo, bv1_006710_gwhw, bv1_006850_zkez, bv1_007670_mzhe, bv1_007690_idqy, bv1_007770_ztcd, bv1_008160_yrec, bv1_008260_zwzy,
bv1_008270_onix, bv1_008280_rdzo, bv1_008300_trzc, bv1_008340_zoaj, bv1_008490_gruo, bv1_008680_rczr, bv1_010330_akxd, bv1_011130_tyza, bv1_013070_xzqh, bv1_013200_yeoq, bv1_014180_cegu, bv1_014400_wkij, bv1_014790_ymjh, bv1_015600_ipmh, bv1_015820_oeuc, bv1_015980_zfmf, bv1_016520_ixjp, bv1_016830_tywa, bv1_017250_hdez, bv1_017280_yaun, bv1_017340_edms, bv1_017680_atcr, bv1_018250_xqjm, bv1_019240_einu, bv1_020060_nyhr,
bv1_020100_axrz, bv1_020190_eikz, bv1_020860_sifw, bv1_020900_iptm, bv1_023110_zkrg, bv2_023950_inry, bv2_024160_dxiq, bv2_025180_zzst, bv2_025440_rmxq, bv2_025600_eucd, bv2_025640_czjk, bv2_026030_fasp, bv2_026730_wmqf, bv2_027450_tnsc, bv2_027530_rmdf, bv2_027540_nmrq, bv2_028380_rsom, bv2_029450_ytrw, bv2_029750_ztui, bv2_030070_rqyy, bv2_033400_ghzx, bv2_033470_tjfw, bv2_033480_nrdc, bv2_033490_atjx, bv2_033590_mnsp,
bv2_035030_ntud, bv2_035270_gqgw, bv2_035550_ditt, bv2_035690_efqh, bv2_035910_omyn, bv2_036250_xueo, bv2_036720_qqpj, bv2_037540_rutq, bv2_037870_poei, bv2_039800_fhkx, bv2_039970_dzwi, bv2_041100_djsj, bv2_041360_ykue, bv2_041370_dtex, bv2_042300_rngj, bv2_042470_ypek, bv2_043290_fxsa, bv2_043480_asfn, bv2_043510_sqnh, bv2_043630_iwjf, bv2_043770_cjqh, bv2_043970_zonf, bv2_044210_ungx, bv2_045140_hajd, bv2_046170_pajf,
bv2_046270_egph, bv2_046460_jjuf, bv2_047160_rhjq, bv2_047800_tqqq, bv3_048750_mzmn, bv3_048930_ngdt, bv3_049310_eccy, bv3_049980_faaj, bv3_051920_hyzz, bv3_052090_gntt, bv3_052590_cncx, bv3_052960_posi, bv3_053900_mxnw, bv3_053960_gwqm, bv3_054650_cpgx, bv3_054880_ugrx, bv3_055070_pqmd, bv3_055480_riyx, bv3_056720_thms, bv3_057720_oeko, bv3_058470_udfs, bv3_058930_ooaq, bv3_059750_jwex, bv3_059920_wfuy, bv3_060020_yuyg,
bv3_060870_emya, bv3_061570_mqjt, bv3_062170_fuhi, bv3_062720_qiym, bv3_062770_jckn, bv3_063050_fscm, bv3_063230_gryy, bv3_064080_potm, bv3_064240_etxa, bv3_065240_ixjq, bv3_065830_orpx, bv3_065940_yhek, bv3_066320_qypy, bv3_066420_qtwc, bv3_066440_kpep, bv3_066450_hstn, bv3_067030_dkef, bv3_067640_kzqk, bv3_067650_ithk, bv3_067850_iocc, bv3_069140_cxzq, bv3_069180_mejd, bv3_070310_arsq, bv4_072440_ewah, bv4_072680_wdri,
bv4_073490_csui, bv4_073890_cqzp, bv4_074030_jhsa, bv4_074340_qjcz, bv4_074750_hepm, bv4_075850_dkhe, bv4_075870_cgxn, bv4_076060_thtr, bv4_076440_iwyj, bv4_077010_eogr, bv4_079000_uzuo, bv4_079650_igus, bv4_080710_tmkq, bv4_081420_cmey, bv4_083580_mtqi, bv4_086180_naik, bv4_086250_dzsf, bv4_086540_udpe, bv4_086600_fzem, bv4_088350_mqcf, bv4_088830_dyxu, bv4_088990_hqhd, bv4_089880_ocek, bv4_090620_zdau, bv4_090760_dfgk,
bv4_091080_gehh, bv4_091100_qosi, bv4_091190_pskp, bv4_091900_oqna, bv4_091980_wamu, bv4_093360_hmky, bv4_093890_ekcz, bv4_094150_zahq, bv4_094180_rkqg, bv4_094390_ccxr, bv4_094400_andk, bv4_094410_gszm, bv4_094420_qdmp, bv4_094460_sqga, bv4_094470_zqno, bv4_094940_rnyr, bv4_095520_ieyo, bv4_096680_gppj, bv4_096870_ehkf, bv4_097210_jqfr, bv5_098230_amxp, bv5_098610_efid, bv5_098720_wafq, bv5_099340_kckq, bv5_099550_scjc,
bv5_099590_fqjf, bv5_099780_hkou, bv5_100240_fyeq, bv5_100330_mzus, bv5_100910_diai, bv5_102400_mnei, bv5_102490_kwuf, bv5_103160_qwqf, bv5_103680_gqni, bv5_104230_ukwr, bv5_104910_nqni, bv5_105310_jiye, bv5_105640_aysw, bv5_106510_ujsg, bv5_106710_qqpe, bv5_107830_gcpy, bv5_108520_ezor, bv5_108540_zcpk, bv5_108750_kzhc, bv5_109330_prus, bv5_109510_qgmu, bv5_109530_cice, bv5_109760_ehni, bv5_109770_jcfd, bv5_111370_iggw,
bv5_111500_qset, bv5_111810_yjhf, bv5_112290_zrds, bv5_112870_fxjx, bv5_113000_ntch, bv5_113140_paxf, bv5_114010_qkrm, bv5_114340_qdqq, bv5_114600_yrym, bv5_114740_jnmm, bv5_115450_dryo, bv5_116020_qocu, bv5_116300_nxoc, bv5_116640_wfig, bv5_116650_musy, bv5_116810_xrxs, bv5_117260_uhhf, bv5_117790_mxei, bv5_119640_euwj, bv5_120340_ugnh, bv5_120410_tica, bv5_120430_kngj, bv5_121000_kpyy, bv5_121370_pczh, bv5_121380_cfft,
bv5_121390_pmxa, bv5_122260_kofs, bv5_123990_zras, bv5_124160_nuqd, bv5_124170_uuki, bv5_124190_etzx, bv5_124390_ommh, bv5_124660_qmyg, bv5_124670_zcur, bv5_125170_psjo, bv5_125620_rszc, bv5_125650_fnqf, bv5_125830_ship, bv5_125850_cmxi, bv5_126120_rcrk, bv6_127260_etpz, bv6_127400_tmwx, bv6_127640_yoyr, bv6_127900_qzuu, bv6_128050_wyot, bv6_128090_emwq, bv6_128110_mpsc, bv6_128940_sdmx, bv6_129530_oeja, bv6_130140_jdqp,
bv6_130230_uacs, bv6_130430_exia, bv6_130470_xdgk, bv6_131030_zutu, bv6_132130_jrzg, bv6_133060_joit, bv6_133130_rnmn, bv6_133170_cewx, bv6_133180_zcrh, bv6_133190_dtxd, bv6_133210_uykq, bv6_133440_kxpa, bv6_133450_shpp, bv6_134270_jqyh, bv6_134840_ncxo, bv6_135050_tqkk, bv6_136370_gyte, bv6_137000_hxif, bv6_137130_iiuz, bv6_137150_njpu, bv6_137170_juuc, bv6_137930_hmdf, bv6_138060_xufk, bv6_138750_nrfp, bv6_138790_oktq,
bv6_138820_zrmw, bv6_139030_kfgq, bv6_140390_txex, bv6_140570_xmmg, bv6_140760_qaxa, bv6_142060_skpy, bv6_142570_jxeg, bv6_142750_smcu, bv6_143140_qkzn, bv6_144150_cepx, bv6_144830_iwgs, bv6_145130_opxd, bv6_145810_aget, bv6_146370_qxed, bv6_147210_gxpd, bv6_147260_ihnw, bv6_147640_rcie, bv6_147670_kwfr, bv6_148950_icnt, bv6_149270_zsci, bv6_149650_ynxq, bv6_151140_nhnw, bv6_151150_dakj, bv6_151160_iuka, bv6_152690_eupm,
bv6_153900_wqxh, bv6_154150_rckd, bv6_154480_uanp, bv6_156110_exay, bv7_156580_upkh, bv7_157400_wayh, bv7_158000_okid, bv7_159120_zrse, bv7_159220_rjct, bv7_159370_qztu, bv7_159560_nqxh, bv7_159950_onqi, bv7_160350_pgxr, bv7_160980_hyzw, bv7_161280_gszr, bv7_161730_eadn, bv7_161980_ejms, bv7_162220_cyit, bv7_162270_todi, bv7_162360_qoun, bv7_163120_gqkz, bv7_163340_wgfg, bv7_164250_pmiw, bv7_164400_stja, bv7_164450_fttt,
bv7_164800_knwg, bv7_166120_rwwx, bv7_166270_qudc, bv7_167400_gtyj, bv7_167470_wauz, bv7_167510_hfuz, bv7_167550_cfuw, bv7_167780_puip, bv7_168970_fipt, bv7_169030_hqwu, bv7_169090_qhno, bv7_169260_ezym, bv7_169270_ihzw, bv7_169890_tyry, bv7_170020_cket, bv7_170770_oant, bv7_170860_itgk, bv7_171170_cpoh, bv7_171180_eciq, bv7_171320_ttug, bv7_171470_wdks, bv7_171670_dftq, bv7_171960_oyyq, bv7_172300_jhru, bv7_173590_jxuy,
bv7_174010_xeyg, bv7_174060_uxfk, bv7_174200_gsdp, bv7_174210_fyxz, bv7_174780_pzxd, bv7_175340_tffp, bv7_175510_njtw, bv7_176880_osta, bv7_176960_ycar, bv7_177290_jsme, bv7_177570_ngpd, bv7_178430_jgum, bv7_178530_cfct, bv7_179910_nnep, bv7_180370_scdu, bv8_180940_nqnp, bv8_181140_aqif, bv8_181180_qppw, bv8_181420_xgoj, bv8_181610_isxs, bv8_182330_sdjm, bv8_183250_dqur, bv8_183460_crfu, bv8_184120_fnjz, bv8_185010_gksh,
bv8_185020_zxki, bv8_185030_xhua, bv8_185250_oakx, bv8_185480_pcaf, bv8_185770_xgzf, bv8_186290_ihzi, bv8_186480_qpsh, bv8_186490_ceud, bv8_186570_yukw, bv8_187350_jzap, bv8_187500_zong, bv8_188050_ttuw, bv8_188470_mdnw, bv8_188530_qhdn, bv8_188540_qzxw, bv8_188770_fhez, bv8_188790_dwqn, bv8_188800_oohp, bv8_189750_honk, bv8_191110_kfqo, bv8_191330_diqf, bv8_192200_mtiy, bv8_192210_tktu, bv8_192990_fxix, bv8_193040_eowk,
bv8_193950_omxn, bv8_194700_npfw, bv8_194740_gcca, bv8_195300_puof, bv8_195660_pnxf, bv8_196350_pmrj, bv8_197070_rddu, bv8_197750_zxpu, bv8_198020_edty, bv8_198260_fjtf, bv8_200020_ixqa, bv8_200450_egkz, bv8_201710_zryc, bv8_201740_xxhc, bv8_201760_fqjo, bv8_201790_exjr, bv8_201840_ymmk, bv9_202770_qzux, bv9_203500_jrio, bv9_203640_uqiz, bv9_204280_xomu, bv9_204780_rajo, bv9_205120_hcow, bv9_205280_dwep, bv9_205650_wqwm,
bv9_205900_xrcd, bv9_206580_agtp, bv9_206820_xpqo, bv9_207160_wwqm, bv9_207260_kiyi, bv9_207790_zxsx, bv9_208040_cuij, bv9_208270_rwww, bv9_208290_aypw, bv9_208510_iump, bv9_209190_fwwo, bv9_209690_gjej, bv9_210270_ygzg, bv9_211050_wuax, bv9_212250_yotn, bv9_212540_wrur, bv9_213390_fnne, bv9_213500_mzdm, bv9_213970_qncm, bv9_214090_zdyg, bv9_214150_jqok, bv9_215030_dccp, bv9_215710_yxfx, bv9_216090_aahd, bv9_216200_wwic,
bv9_216260_gzdy, bv9_216730_patu, bv9_216990_pyim, bv9_217020_tkcc, bv9_217030_wyxz, bv9_217790_aczg, bv9_217900_qxjj, bv9_218150_ukuh, bv9_220400_rigy, bv9_221680_ffqx, bv9_222230_ckjm, bv9_222720_pppn, bv9_224330_nmmq, bv9_225100_wroo, bv9_225150_xcju, bv9_225210_idxi, bv9_225350_dcwa, bv9_226100_xctz, bv9_226140_myxh, bv_001380_sstk, bv_001740_arzx, bv_001810_zdxq, bv_002990_omdg, bv_003620_oqga, bv_003780_fccd,
bv_004300_tqta, bv_004950_zxkt, bv_005460_mhhm, bv_005560_adqy, bv_005920_apoc, bv_006280_zpfp, bv_007490_msyz, bv_008270_xszx, bv_008630_zneq, bv_011510_wusi, bv_012110_qmzj, bv_013000_dnqd, bv_013610_fxda, bv_013990_uhns, bv_015080_aqrp, bv_015450_wuxw, bv_016150_fyku, bv_017180_jxrx, bv_022470_iifg, bv_027290_ogwn, bv_035360_errp

Autophagy (42):
bv_000800_fyio, bv3_056580_tqet, bv6_133110_rmmq, bv8_186120_qgmc, bv5_118120_wefy, bv8_191690_womg, bv1_003180_doeg, bv4_096660_dyig, bv1_004460_zgiu, bv5_118950_fypw, bv5_122250_frfu, bv6_133120_pfnc, bv8_198300_kocx, bv8_197640_iytg, bv2_047490_rpma, bv5_112680_otix, bv4_092160_nehd, bv6_131610_jjxd, bv5_101000_ujpu, bv8_191900_ootj, bv8_181770_mesg, bv3_056690_ccqm, bv3_060510_yqpc, bv2_044670_ufss, bv3_059550_updr,
bv5_111710_hswd, bv5_122840_ujmz, bv7_164090_efhj, bv3_050480_ygtx, bv2_038550_aqyg, bv9_210150_info, bv7_170070_kgft, bv4_096440_zcra, bv6_134680_hudk, bv5_120960_pdut, bv4_084990_zsgn, bv7_177000_xkyq, bv1_001970_eooz, bv9_218760_gagr, bv3_056680_eiwp, bv6_148700_wcrq, bv4_083240_spph

Proteolysis (289):
bv4_078130_qtzh, bv4_087130_uuid, bv5_123350_swke, bv9_224210_jezc, bv_019150_pfyx, bv3_069470_zcfr, bv5_107950_odst, bv6_150960_turt, bv2_027520_fnjk, bv4_095070_rmpj, bv2_031850_uizj, bv_009830_rhjw, bv5_109390_wygq, bv6_131990_gneh, bv6_134120_cmuk, bv7_169820_jyzt, bv2_033180_xjir, bv8_197940_suzn, bv9_221480_yrwt, bv5_101810_whha, bv6_149800_twmz, bv3_066290_kfre, bv4_079660_uwpd, bv1_022900_hera, bv2_028900_ecwo,
bv9_210370_mizj, bv5_104400_fneg, bv6_156030_orky, bv9_221080_aiwz, bv5_100360_mmmt, bv9_210410_sisg, bv8_181680_fsos, bv2_036170_xyat, bv2_033120_umqq, bv8_181670_iegn, bv5_105220_qoay, bv6_134130_kone, bv5_116540_xooz, bv4_094890_psos, bv4_080640_nnrr, bv4_080530_qecy, bv1_012970_ydig, bv1_012760_ojtf, bv5_104860_wywm, bv8_191680_fngc, bv2_032700_wpjf, bv5_107410_sdzr, bv5_120680_dqeh, bv_005020_qsty, bv4_079440_yzxm,
bv5_120660_zkjr, bv8_182780_qshn, bv6_141370_mcas, bv1_011730_ziaf, bv2_029270_rtgc, bv3_067390_rgaj, bv1_019860_ssdy, bv4_074440_cmxc, bv5_120610_trqe, bv6_149220_cxrd, bv1_015660_nghm, bv7_172270_hkxi, bv6_131220_jqxc, bv8_200960_gasq, bv2_023750_ksrc, bv2_041700_thoh, bv5_111760_ejfj, bv3_067080_znum, bv6_152830_uyyh, bv7_158650_casm, bv6_156020_wuom, bv6_154170_rnpy, bv8_185510_jyrq, bv8_194240_jdpp, bv3_055550_hzeg,
bv3_064180_dhqp, bv9_211890_aeir, bv6_151620_dnhd, bv6_154010_aich, bv3_055870_okgc, bv7_176990_iyqa, bv2_034580_eeiz, bv_010930_kfxo, bv6_143790_myro, bv8_194010_psrm, bv7_173080_pqio, bv7_159860_knko, bv4_075790_ogjm, bv3_057550_pmek, bv9_216830_rexd, bv4_074980_suei, bv7_161090_cdzy, bv7_162430_hxti, bv2_034310_wfkm, bv5_117820_nzej, bv6_149230_wrmg, bv9_202390_utpk, alg63313.1, bv6_127340_nays, bv7_169280_iwyc,
bv6_147350_uogt, bv5_120670_pszo, bv1_010810_zegc, bv3_057530_gquh, bv9_202920_taet, bv9_210710_onxk, bv7_172580_stza, bv5_105250_tefj, bv2_033170_ewyk, bv4_078200_giyh, bv3_051580_nsrj, bv5_116520_zsze, bv9_204960_kqjt, bv_019140_erou, bv9_205630_dnpc, bv5_112510_onus, bv8_196480_thcc, bv_006890_gszq, bv_000910_pyrf, bv3_070190_ocqo, bv9_217670_xkmg, bv7_165930_mpxt, bv1_018380_ykma, bv9_217780_mcaw, bv8_189440_fsfj,
bv1_021230_jkur, bv5_110770_rjpy, bv2_031160_fxkg, bv2_033160_tqyy, bv4_081440_riqq, bv1_006330_dnji, bv4_087680_jpag, bv4_075640_ydwn, bv_007950_nhqh, bv1_018860_rogk, bv3_069490_ieoe, bv9_208440_dmeh, bv5_120630_zrwq, bv8_193070_ndmu, bv5_100930_ycpu, bv1_013530_yzxh, bv1_020510_fsru, bv7_180010_jato, bv5_113700_haqw, bv9_211630_wjha, bv6_146320_zunz, bv8_198660_ngds, bv3_069530_jufw, bv2_027740_mkhw, bv1_006500_ooma,
bv3_070600_scac, bv8_188700_tujs, bv3_061500_xdsj, bv6_142650_kyxi, bv6_129890_iqmi, bv8_195080_qrnd, bv5_098010_pnpm, bv2_026530_jsxe, bv9_206980_zzcc, bv8_185820_cggz, bv3_067450_etxn, bv1_003990_oekn, bv8_184080_grdn, bv2_042350_ffyz, bv4_094830_yuag, bv8_184870_ppcx, bv3_054780_jnai, bv5_121800_sxgk, bv3_064220_ycqq, bv3_059610_xefd, bv3_051910_kfyo, bv8_191670_hekr, bv3_065330_zyca, bv3_050330_pscf, bv3_055270_hcaq,
bv4_080620_jmfi, bv9_204140_wqhs, bv8_184860_kwcq, bv9_215800_rtik, bv_009290_qcyw, bv7_175780_nahy, bv5_120650_ntqp, bv2_044890_mzrg, bv7_158640_xdgs, bv3_066150_mfqi, bv6_149260_fkpe, bv4_074250_mtsh, bv9_219680_utem, bv4_079850_sgkm, bv8_200670_mumf, bv6_147930_ssur, bv3_069510_muoq, bv5_117260_uhhf, bv_003470_taqq, bv1_012210_jywg, bv6_149240_ffiw, bv1_006510_rrmw, bv4_070930_ayyp, bv1_007810_gqek, bv_011370_fpwi,
bv2_045870_zrjz, bv7_167470_wauz, bv7_171640_akwm, bv_008150_pfms, bv1_019850_ryse, bv8_194750_ycui, bv5_113350_qyjf, bv9_214210_tnhh, bv6_134140_guwn, bv6_153980_hihh, bv3_069440_cgoi, bv5_116530_aqdh, bv9_208930_krcq, bv7_158600_gtkn, bv8_191780_xjma, bv1_013650_aisu, bv5_123830_prqh, bv5_120640_tmyg, bv6_154000_sfyg, bv3_053490_ipgs, bv6_154030_yxie, bv7_158530_iymq, bv4_074160_ejeh, bv8_192350_awmj, bv8_197980_kyex,
bv5_101850_hnjf, bv9_216890_owfm, bv5_108660_zayc, bv6_127740_kxfd, bv3_069460_pdgi, bv7_173570_phey, bv9_221940_cjwp, bv6_154180_kpiu, bv5_120700_icio, bv6_149250_qora, bv1_023320_oity, bv5_100060_uwnw, bv6_153970_criy, bv3_063790_ejjy, bv6_135560_wyxk, bv6_127630_kpji, bv8_189650_gotx, bv6_155780_goca, bv1_012710_odym, bv5_123180_zish, bv9_221090_iirc, bv1_020870_fahw, bv7_177030_ccug, bv1_004140_ayfy, bv3_067440_yxca,
bv1_009870_kdtn, bv8_181660_cxha, bv1_002970_spiz, bv2_038400_cyyk, bv8_194020_jwkr, bv1_015410_neco, bv7_172290_wgtr, bv2_025170_ehai, bv3_063060_njny, bv3_059350_gtek, bv1_019870_cmek, bv9_222420_whfm, bv5_120690_mquo, bv3_069050_rorc, bv7_166600_qopt, bv2_046640_jjdd, bv6_153990_udjq, bv2_033130_kiet, bv6_155800_udan, bv6_137370_orup, bv7_158250_eren, bv3_063200_qgjf, bv6_145820_eqaf, bv8_187460_edhh, bv5_114180_hssw,
bv8_198060_czuu, bv1_007380_taoh, bv4_081020_gzfi, bv3_052420_adse, bv8_181650_ufgm, bv5_105660_pozy, bv5_113310_qciz, bv3_050270_osyd, bv1_007620_mkta, bv6_144960_eptf, bv7_173750_orec, bv9_223280_ytkg, bv4_087110_zezx, bv_001360_xcys

Storage (21):
bv3_048980_adcg, bv3_049000_eejt, bv3_068050_qhqx, bv4_083520_zpqo, bv4_091930_uffm, bv4_091940_mukq, bv5_114420_kcwp, bv5_119620_igxq, bv5_121160_seep, bv5_121180_yxdi, bv5_125160_jics, bv6_137690_zarf, bv7_156690_pypa, bv7_159780_eagk, bv7_174610_mypi, bv7_174620_ahjs, bv7_174820_zjeh, bv8_197790_tgad, bv8_197800_ctao, bv9_208300_fcfp, bv9_212060_ejsp

Repair (1):
bv7_177100_jhyq

MapMan bin: Protein homeostasis
Identifier: 19
Child terms with annotated genes: Protein homeostasis > protein quality control (100); Protein homeostasis > ubiquitin-proteasome system (521); Protein homeostasis > autophagy (42); Protein homeostasis > proteolysis (289); Protein homeostasis > protein storage (21); Protein homeostasis > protein repair (1)
